Organism: Aspergillus fumigatus A1163. Proteins placed by automatic annotation (unreviewed entries).

Sub-pathway: protoheme from protoporphyrin-IX
Step 1 of 1: protoporphyrin ferrochelatase (EC 4.98.1.1). Genes: AFUB_055280 (B0Y3S8)
  heme b + 2 H(+) = protoporphyrin IX + Fe(2+) [RHEA:22584]

Pathway: protoheme biosynthesis (porphyrin-containing compound metabolism) in Aspergillus fumigatus A1163.
